Organism: Cohaesibacter celericrescens. Proteins placed by automatic annotation (unreviewed entries).

Sub-pathway: D-glyceraldehyde 3-phosphate and acetaldehyde from 2-deoxy-alpha-D-ribose 1-phosphate
Step 2 of 2: deoxyribose-phosphate aldolase (EC 4.1.2.4). Genes: deoC (C0081_00430, A0A2N5XW88)
  2-deoxy-D-ribose 5-phosphate = D-glyceraldehyde 3-phosphate + acetaldehyde [RHEA:12821]

Pathway: 2-deoxy-D-ribose 1-phosphate degradation (carbohydrate degradation) in Cohaesibacter celericrescens.
